Isopentenyl diphosphate biosynthesis via DXP pathway in Brevibacillus fluminis

Class: Isoprenoid biosynthesis. Proteins placed by automatic annotation (unreviewed entries).

Sub-pathway: isopentenyl diphosphate from 1-deoxy-D-xylulose 5-phosphate
Step 1 of 6: 1-deoxy-D-xylulose-5-phosphate reductoisomerase (EC 1.1.1.267). Genes: dxr (EDM56_03580, A0A3M8DUH2)
  2-C-methyl-D-erythritol 4-phosphate + NADP(+) = 1-deoxy-D-xylulose 5-phosphate + NADPH + H(+) [RHEA:13717]
Step 2 of 6: 2-C-methyl-D-erythritol 4-phosphate cytidylyltransferase (EC 2.7.7.60). Genes: ispD (EDM56_29885, A0A3M8CTJ3)
  2-C-methyl-D-erythritol 4-phosphate + CTP + H(+) = 4-CDP-2-C-methyl-D-erythritol + diphosphate [RHEA:13429]
Step 3 of 6: 4-(cytidine 5'-diphospho)-2-C-methyl-D-erythritol kinase (EC 2.7.1.148). Genes: ispE (EDM56_22865, A0A3M8D5P0)
  4-CDP-2-C-methyl-D-erythritol + ATP = 4-CDP-2-C-methyl-D-erythritol 2-phosphate + ADP + H(+) [RHEA:18437]
Step 4 of 6: 2-C-methyl-D-erythritol 2,4-cyclodiphosphate synthase (EC 4.6.1.12). Genes: ispF (EDM56_29890, A0A3M8CUF5)
  4-CDP-2-C-methyl-D-erythritol 2-phosphate = 2-C-methyl-D-erythritol 2,4-cyclic diphosphate + CMP [RHEA:23864]
Step 5 of 6: (E)-4-hydroxy-3-methylbut-2-enyl-diphosphate synthase (flavodoxin) (EC 1.17.7.3). Genes: ispG (EDM56_03570, A0A3M8DX29)
  (2E)-4-hydroxy-3-methylbut-2-enyl diphosphate + oxidized [flavodoxin] + H2O + 2 H(+) = 2-C-methyl-D-erythritol 2,4-cyclic diphosphate + reduced [flavodoxin] [RHEA:43604]
Step 6 of 6: 4-hydroxy-3-methylbut-2-enyl diphosphate reductase (EC 1.17.7.4). Genes: ispH (EDM56_18105, A0A3M8DD00)
  isopentenyl diphosphate + 2 oxidized [2Fe-2S]-[ferredoxin] + H2O = (2E)-4-hydroxy-3-methylbut-2-enyl diphosphate + 2 reduced [2Fe-2S]-[ferredoxin] + 2 H(+) [RHEA:24488]
  dimethylallyl diphosphate + 2 oxidized [2Fe-2S]-[ferredoxin] + H2O = (2E)-4-hydroxy-3-methylbut-2-enyl diphosphate + 2 reduced [2Fe-2S]-[ferredoxin] + 2 H(+) [RHEA:24825]
